EMBL GEMs Luteimonas huabeiensis HB2: Lipopolysaccharide Biosynthesis / Recycling
Organism: Luteimonas huabeiensis HB2
19 reactions and 16 genes.
The model file names no subsystems; reactions are grouped by the subsystem or pathway that their identifiers have in BiGG, VMH, KEGG or MetaCyc, so a group may be only a fragment of its pathway.

1. 3-deoxy -D-manno-octulosonic -acid 8-phosphate synthase, EC 2.5.1.55
   D-Arabinose 5-phosphate + H2O + Phosphoenolpyruvate → 3-Deoxy-D-manno-octulosonate 8-phosphate + Phosphate  (cytosol)
   Genes: WP_024891030.1

2. 3-deoxy-manno-octulosonate-8-phosphatase, EC 3.1.3.45
   H2O + 3-Deoxy-D-manno-octulosonate 8-phosphate → 3-Deoxy-D-manno-2-octulosonate + Phosphate  (cytosol)
   Genes: WP_024889738.1

3. 3-deoxy-manno-octulosonate cytidylyltransferase, EC 2.7.7.38
   CTP + 3-Deoxy-D-manno-2-octulosonate → CMP-3-deoxy-D-manno-octulosonate + Diphosphate  (cytosol)
   Genes: WP_024890040.1

4. 3-deoxy-D-manno-octulosonic acid transferase, EC 2.4.99.12
   CMP-3-deoxy-D-manno-octulosonate + 2,3,2'3'-Tetrakis(beta-hydroxymyristoyl)-D-glucosaminyl-1,6-beta-D-glucosamine 1,4'-bisphosphate → CMP + H+ + KDO-lipid IV(A)  (cytosol)
   Genes: WP_024891441.1

5. 3-deoxy-D-manno-octulosonic acid transferase, EC 2.4.99.13
   CMP-3-deoxy-D-manno-octulosonate + KDO-lipid IV(A) → CMP + H+ + KDO(2)-lipid IV(A)  (cytosol)
   Genes: WP_024891441.1

6. Endotoxin Synthesis (lauroyl transferase), EC 2.3.1.241
   Dodecanoyl-ACP (n-C12:0ACP) + KDO(2)-lipid IV(A) → Acyl carrier protein + KDO(2)-lipid IV(A) with laurate  (cytosol)
   Genes: WP_024891442.1 or WP_024891850.1

7. UDP-N-acetylglucosamine acyltransferase, EC 2.3.1.129
   (R)-3-Hydroxytetradecanoyl-[acyl-carrier protein] + UDP-N-acetyl-D-glucosamine ⇌ Acyl carrier protein + UDP-3-O-(3-hydroxytetradecanoyl)-N-acetylglucosamine  (cytosol)
   Genes: WP_024890692.1 or (WP_024890692.1 and WP_024891107.1)

8. UDP-3-O-acetylglucosamine deacetylase, EC 3.5.1.108
   H2O + UDP-3-O-(3-hydroxytetradecanoyl)-N-acetylglucosamine → Acetate + UDP-3-O-(3-hydroxytetradecanoyl)-D-glucosamine  (cytosol)
   Genes: WP_024889447.1

9. UDP-3-O-(3-hydroxymyristoyl)glucosamine acyltransferase, EC 2.3.1.191
   (R)-3-Hydroxytetradecanoyl-[acyl-carrier protein] + UDP-3-O-(3-hydroxytetradecanoyl)-D-glucosamine → Acyl carrier protein + H+ + UDP-2,3-bis(3-hydroxytetradecanoyl)glucosamine  (cytosol)
   Genes: WP_024890690.1

10. Lipid A disaccaride synthase, EC 2.4.1.182
   2,3-Bis(3-hydroxytetradecanoyl)-beta-D-glucosaminyl 1-phosphate + UDP-2,3-bis(3-hydroxytetradecanoyl)glucosamine → H+ + Lipid A Disaccharide + UDP  (cytosol)
   Genes: WP_081770149.1

11. Tetraacyldisaccharide 4'kinase, EC 2.7.1.130
   ATP + Lipid A Disaccharide → ADP + H+ + 2,3,2'3'-Tetrakis(beta-hydroxymyristoyl)-D-glucosaminyl-1,6-beta-D-glucosamine 1,4'-bisphosphate  (cytosol)
   Genes: WP_024890039.1

12. UDP-sugar hydrolase, EC 3.6.1.54
   H2O + UDP-2,3-bis(3-hydroxytetradecanoyl)glucosamine → 2 H+ + 2,3-Bis(3-hydroxytetradecanoyl)-beta-D-glucosaminyl 1-phosphate + UMP  (cytosol)
   Genes: WP_024891172.1 or WP_024891477.1

13. Endotoxin Synthesis (myristoyl transferase), EC 2.3.1.243
   KDO(2)-lipid IV(A) with laurate + Myristoyl-ACP (n-C14:0ACP) → Acyl carrier protein + KDO(2)-lipid (A)  (cytosol)

14. Lipid A transport via ABC system (periplasm)
   ATP [cytosol] + H2O [cytosol] + KDO(2)-lipid (A) [cytosol] → ADP [cytosol] + H+ [cytosol] + Phosphate [cytosol] + KDO(2)-lipid (A) [periplasm]
   Genes: WP_024890038.1 or WP_024890878.1

15. Lipid A transport via ABC system (periplasm to extracellular)
   ATP [cytosol] + H2O [cytosol] + KDO(2)-lipid (A) [periplasm] → ADP [cytosol] + H+ [cytosol] + Phosphate [cytosol] + KDO(2)-lipid (A) [extracellular space]

16. Endotoxin Synthesis (palmitoleoyl ACP)
   Cis-hexadec-9-enoyl-[acyl-carrier protein] (n-C16:1) + KDO(2)-lipid IV(A) → Acyl carrier protein + KDO(2)-lipid IV(A) with palmitoleoyl  (cytosol)
   Genes: WP_024891442.1

17. Endotoxin Synthesis (myristoyl transferase)
   KDO(2)-lipid IV(A) with palmitoleoyl + Myristoyl-ACP (n-C14:0ACP) → Acyl carrier protein + Cold adapted KDO(2)-lipid (A)  (cytosol)

18. Lipid (cold) A transport via ABC system (periplasm)
   ATP [cytosol] + H2O [cytosol] + Cold adapted KDO(2)-lipid (A) [cytosol] → ADP [cytosol] + H+ [cytosol] + Phosphate [cytosol] + Cold adapted KDO(2)-lipid (A) [periplasm]
   Genes: WP_024890038.1

19. Cold lipid A transport via vector (periplasm to extracellular)
   Cold adapted KDO(2)-lipid (A) [periplasm] → Cold adapted KDO(2)-lipid (A) [extracellular space]